# Protein processing in endoplasmic reticulum - Strix uralensis (Ural owl)
KEGG pathway sura04141
Organism: Strix uralensis (Ural owl) (Eukaryotes > Animals > Birds > Strigiformes)
Genes are placed on KEGG's reference pathway by orthology. The organism may not use every step.
Only part of this genome's gene assignments is listed here.
Class: Genetic Information Processing > Folding, sorting and degradation

## Interactions and regulation (reference wiring, genes placed by orthology)
Key: -> activation, -| inhibition, => induced expression, =| repressed expression, --- binding, -+- dissociation, ..> indirect effect, -/- lost interaction, ... state change.
SEC13/SEC31A/SEC31B --- SEC23B group (SEC23B, SEC23A, SEC24B, SEC24D, SEC24C, SEC24A); SAR1A/SAR1B
PREB -> SAR1A/SAR1B
ERO1A -> P4HB group (P4HB, PDIA4, PDIA6, ERP29, TXNDC5)
BCAP31 --- the complex of SSR1/SSR2 + SEC61A2 group (SEC61A2, SEC61A1, SEC61B, SEC61G)
UBXN4/UBXN6/NSFL1C --- VCP
NPLOC4 --- VCP; UFD1
EIF2AK3 phosphorylates EIF2S1
EIF2AK3 -> NFE2L2
EIF2S1 -> ATF4
WFS1 -| ATF6
ERN2/ERN1 -> TRAF2; XBP1
TRAF2 -> MAP3K5
MAP3K5 -> MAP2K7
MAP2K7 -> MAPK10/MAPK8/MAPK9
BCL2 -| BAK1
BAK1 -> CAPN11/141941309 [CAPN2]

## Genes
OST4 (141940392): dolichyl-diphosphooligosaccharide---protein glycosyltransferase subunit 4 [K00730]
MAN1A2 (141936735): mannosyl-oligosaccharide alpha-1,2-mannosidase [K01230; EC 3.2.1.113]
MAN1A1 (141940824): mannosyl-oligosaccharide alpha-1,2-mannosidase [K01230; EC 3.2.1.113]
MAN1C1 (141954785): mannosyl-oligosaccharide alpha-1,2-mannosidase [K01230; EC 3.2.1.113]
CAPN11 (141941167): calpain-1 [K01367; EC 3.4.22.52]
BCL2 (141945387): apoptosis regulator Bcl-2 [K02161]
SKP1 (141949688): S-phase kinase-associated protein 1 [K03094]
TRAF2 (141952885): TNF receptor-associated factor 2 [K03173; EC 2.3.2.27]
EIF2S1 (141943225): translation initiation factor 2 subunit 1 [K03237]
HSPA8 (141935195): heat shock 70kDa protein 1/6/8 [K03283]
CUL1 (141953754): cullin 1 [K03347]
141941309: calpain-2 [K03853; EC 3.4.22.53]
RBX1 (141944468): E3 ubiquitin-protein ligase RBX1 [K03868; EC 2.3.2.32]
ATF4 (141944482): cyclic AMP-dependent transcription factor ATF-4 [K04374]
MAP3K5 (141940887): mitogen-activated protein kinase kinase kinase 5 [K04426; EC 2.7.11.25]
MAP2K7 (141937200): mitogen-activated protein kinase kinase 7 [K04431; EC 2.7.12.2]
MAPK10 (141943059): mitogen-activated protein kinase 8/9/10 (c-Jun N-terminal kinase) [K04440; EC 2.7.11.24]
MAPK8 (141945930): mitogen-activated protein kinase 8/9/10 (c-Jun N-terminal kinase) [K04440; EC 2.7.11.24]
MAPK9 (141949913): mitogen-activated protein kinase 8/9/10 (c-Jun N-terminal kinase) [K04440; EC 2.7.11.24]
UBQLN4 (141936291): ubiquilin [K04523]
UBQLN1 (141937463): ubiquilin [K04523]
UBE2J2 (141954117): ubiquitin-conjugating enzyme E2 J2 [K04554; EC 2.3.2.23]
UBE2G2 (141947188): ubiquitin-conjugating enzyme E2 G2 [K04555; EC 2.3.2.23]
PRKN (141941007): parkin [K04556; EC 2.3.2.31]
NFE2L2 (141945246): nuclear factor erythroid 2-related factor 2 [K05638]
UBE2D3 (141942822): ubiquitin-conjugating enzyme E2 D [K06689; EC 2.3.2.23]
UBE2D1 (141945718): ubiquitin-conjugating enzyme E2 D [K06689; EC 2.3.2.23]
UBE2D2 (141949867): ubiquitin-conjugating enzyme E2 D [K06689; EC 2.3.2.23]
STT3A (141935073): dolichyl-diphosphooligosaccharide---protein glycosyltransferase [K07151; EC 2.4.99.18]
STT3B (141939998): dolichyl-diphosphooligosaccharide---protein glycosyltransferase [K07151; EC 2.4.99.18]
SEC61G (141953505): protein transport protein SEC61 subunit gamma and related proteins [K07342]
MBTPS2 (141939264): S2P endopeptidase [K07765; EC 3.4.24.85]
SAR1A (141945733): GTP-binding protein SAR1 [K07953; EC 3.6.5.-]
SAR1B (141949965): GTP-binding protein SAR1 [K07953; EC 3.6.5.-]
CANX (141949976): calnexin isoform X1 [K08054]
PDIA3 (141948132): protein disulfide-isomerase A3 [K08056; EC 5.3.4.1]
CALR3 (141935372): calreticulin [K08057]
CALR (141938610): calreticulin [K08057]
MBTPS1 (141948550): membrane-bound transcription factor site-1 protease [K08653; EC 3.4.21.112]
ERN2 (141950857): serine/threonine-protein kinase/endoribonuclease IRE1 [K08852; EC 2.7.11.1, 3.1.26.-]
ERN1 (141951947): serine/threonine-protein kinase/endoribonuclease IRE1 [K08852; EC 2.7.11.1, 3.1.26.-]
EIF2AK3 (141942397): eukaryotic translation initiation factor 2-alpha kinase 3 [K08860; EC 2.7.11.1]
XBP1 (141951089): X box-binding protein 1 [K09027]
ATF6 (141946649): cyclic AMP-dependent transcription factor ATF-6 alpha [K09054]
SEC61B (141946631): protein transport protein SEC61 subunit beta [K09481]
HYOU1 (141954918): hypoxia up-regulated 1 [K09486]
HSP90B1 (141944749): heat shock protein 90kDa beta [K09487]
HSPA5 (141953151): endoplasmic reticulum chaperone BiP [K09490; EC 5.6.1.10]
141936372: DnaJ homolog subfamily A member 1 [K09502]
DNAJA1 (141937514): DnaJ homolog subfamily A member 1 [K09502]
DNAJA2 (141948789): DnaJ homolog subfamily A member 2 [K09503]
DNAJB2 (141945353): DnaJ homolog subfamily B member 2 [K09508]
DNAJB11 (141947153): DnaJ homolog subfamily B member 11 [K09517]
DNAJC1 (141942523): DnaJ homolog subfamily C member 1 [K09521]
DNAJC3 (141939518): DnaJ homolog subfamily C member 3 [K09523]
DNAJC5G (141940385): DnaJ homolog subfamily C member 5 [K09525]
DNAJC5 (141951498): DnaJ homolog subfamily C member 5 [K09525]
DNAJC5B (141954376): DnaJ homolog subfamily C member 5 [K09525]
DNAJC10 (141945222): DnaJ homolog subfamily C member 10 [K09530; EC 1.8.4.-]
SEC63 (141940761): translocation protein SEC63 [K09540]
CRYAA (141940134): crystallin, alpha A [K09541]
CRYAB (141954906): crystallin, alpha B [K09542]
BAG1 (141946232): BCL2-associated athanogene 1 [K09555]
BAG2 (141940615): BCL2-associated athanogene 2 [K09556]
STUB1 (141950600): STIP1 homology and U-box containing protein 1 [K09561; EC 2.3.2.27]
P4HB (141952344): protein disulfide-isomerase A1 [K09580; EC 5.3.4.1]
PDIA4 (141954219): protein disulfide-isomerase A4 [K09582; EC 5.3.4.1]
PDIA6 (141940541): protein disulfide-isomerase A6 [K09584; EC 5.3.4.1]
ERP29 (141951045): endoplasmic reticulum protein 29 [K09586]
LMAN1 (141938371): lectin, mannose-binding 1 [K10080]
LMAN2 (141949824): lectin, mannose-binding 2 [K10082]
EDEM1 (141947757): ER degradation enhancer, mannosidase alpha-like 1 [K10084]
EDEM2 (141951623): ER degradation enhancer, mannosidase alpha-like 2 [K10085]
EDEM3 (141946764): ER degradation enhancer, mannosidase alpha-like 3 [K10086]
141953854: F-box protein 2 [K10099]
141953853: F-box protein 6 [K10100]
UBE2G1 (141952770): ubiquitin-conjugating enzyme E2 G1 [K10575; EC 2.3.2.23]
UBE2J1 (141940707): ubiquitin-conjugating enzyme E2 J1 [K10578; EC 2.3.2.23]
UBE4B (141953762): ubiquitin conjugation factor E4 B [K10597; EC 2.3.2.27]
MARCHF6 (141945828): E3 ubiquitin-protein ligase MARCH6 [K10661; EC 2.3.2.27]
RNF185 (141951466): E3 ubiquitin-protein ligase RNF5/185 [K10666; EC 2.3.2.27]
RAD23B (141937403): UV excision repair protein RAD23 [K10839]
RAD23A (141938602): UV excision repair protein RAD23 [K10839]
ERO1A (141943589): ERO1-like protein alpha [K10950; EC 1.8.4.-]
SEC61A2 (141943959): protein transport protein SEC61 subunit alpha [K10956]
SEC61A1 (141947593): protein transport protein SEC61 subunit alpha [K10956]
DERL1 (141951287): Derlin-1 [K11519]
UGGT2 (141939516): UDP-glucose:glycoprotein glucosyltransferase [K11718; EC 2.4.1.-]
UGGT1 (141947099): UDP-glucose:glycoprotein glucosyltransferase [K11718; EC 2.4.1.-]
ATXN3 (141943407): ataxin-3 [K11863; EC 3.4.22.-]
SEC62 (141947405): translocation protein SEC62 [K12275]
RPN1 (141947773): dolichyl-diphosphooligosaccharide---protein glycosyltransferase subunit 1 (ribophorin I) [K12666]
RPN2 (141951652): dolichyl-diphosphooligosaccharide---protein glycosyltransferase subunit 2 (ribophorin II) [K12667]
DAD1 (141953602): dolichyl-diphosphooligosaccharide---protein glycosyltransferase subunit DAD1/OST2 [K12668]
DDOST (141953986): dolichyl-diphosphooligosaccharide---protein glycosyltransferase subunit DDOST/WBP1 [K12670]
SSR1 (141945047): translocon-associated protein subunit alpha [K13249]
SSR2 (141936456): translocon-associated protein subunit beta [K13250]
VCP (141938193): transitional endoplasmic reticulum ATPase [K13525]
YOD1 (141954409): ubiquitin thioesterase OTU1 [K13719; EC 3.1.2.-]
TXNDC5 (141944938): thioredoxin domain-containing protein 5 [K13984; EC 5.3.4.1]
DERL2 (141952808): Derlin-2/3 [K13989]
CKAP4 (141944766): cytoskeleton-associated protein 4 [K13999]
RRBP1 (141941383): ribosome-binding protein 1 [K14000]
SIL1 (141949779): nucleotide exchange factor SIL1 [K14001]
PREB (141940383): prolactin regulatory element-binding protein [K14003]
SEC13 (141947601): protein transport protein SEC13 [K14004]
SEC31A (141943067): protein transport protein SEC31 [K14005]
SEC31B (141945916): protein transport protein SEC31 [K14005]
SEC23B (141941374): protein transport protein SEC23 [K14006]
SEC23A (141943300): protein transport protein SEC23 [K14006]
SEC24B (141942852): protein transport protein SEC24 [K14007]
SEC24D (141942938): protein transport protein SEC24 [K14007]
SEC24C (141945878): protein transport protein SEC24 [K14007]
SEC24A (141949567): protein transport protein SEC24 [K14007]
ERLEC1 (141941388): endoplasmic reticulum lectin 1 [K14008]
BCAP31 (141938665): B-cell receptor-associated protein 31 [K14009]
TRAM1 (141949308): translocating chain-associated membrane protein 1 [K14010]
141951540: translocating chain-associated membrane protein 1 [K14010]
UBXN6 (141935262): UBX domain-containing protein 6 [K14011]
NSFL1C (141951833): UBX domain-containing protein 1 [K14012]
NPLOC4 (141952318): nuclear protein localization protein 4 [K14015]
UFD1 (141951064): ubiquitin fusion degradation protein 1 [K14016]
PLAA (141937526): phospholipase A-2-activating protein [K14018]
WFS1 (141942460): wolfamin [K14020]
BAK1 (141954156): Bcl-2 homologous antagonist/killer [K14021]
SELENOS (141948518): selenoprotein S [K14025]
SEL1L (141943374): SEL1 protein [K14026]
HERPUD1 (141948785): homocysteine-responsive endoplasmic reticulum-resident ubiquitin-like domain member 1 protein [K14027]
TUSC3 (141942619): dolichyl-diphosphooligosaccharide---protein glycosyltransferase subunit MAGT1/TUSC3 [K19478]
MAGT1 (141949206): dolichyl-diphosphooligosaccharide---protein glycosyltransferase subunit MAGT1/TUSC3 [K19478]
MAN1B1 (141953140): endoplasmic reticulum Man9GlcNAc2 1,2-alpha-mannosidase [K23741; EC 3.2.1.209]
UBXN4 (141945485): UBX domain-containing protein 1/4 [K24348]
OSTC (141942847): oligosaccharyltransferase complex subunit OSTC [K26501]
TMEM258 (141950465): transmembrane protein 258 [K26502]
KRTCAP2 (141936379): dolichyl-diphosphooligosaccharide--protein glycosyltransferase subunit KCP2 [K28202]
